A KEGG organism pathway
Organism: Tatumella ptyseos (Prokaryotes > Bacteria > Enterobacteria > Tatumella)
The steps and any description are KEGG's general ones. This genome's genes are matched to them by orthology.

Interactions and regulation (reference wiring, genes placed by orthology)
- Orthophosphate is linked to phoR (relation type not given).
- phoR activates phoB by phosphorylation.
- Magnesium cation is linked to phoQ_2 (relation type not given).
- phoQ_2 activates phoP_1 by phosphorylation.
- phoP_1 induces expression of ompX_1/ompX_2/ompX_4 and phoC_2.
- Polymyxin B is linked to phoQ_2 (relation type not given).
- Potassium cation is linked to envZ (relation type not given).
- envZ activates ompR_1 by phosphorylation.
- ompR_1 induces expression of ompC and ompF.
- rstB activates rstA by phosphorylation.
- cpxA_3 activates yycF by phosphorylation.
- yycF induces expression of degP and mzrA.
- mzrA activates envZ.
- D-Glucose is linked to the complex of rcsC_1 + rcsF (relation type not given).
- The complex of rcsC_1 + rcsF activates rcsD_1 by phosphorylation.
- rcsD_1 activates the complex of rcsA + rcsB by phosphorylation.
- Fe3+ is linked to basS (relation type not given).
- basS activates basR by phosphorylation.
- basR induces expression of arnB_1.
- baeS activates baeR by phosphorylation.
- baeR induces expression of mdtD.
- baeR represses expression of ttgA/mdtE, mdtC_1/mdtC_7 and mdtC_3/mdtC_8.
- Ubiquinone/Menaquinone/2-Demethylmenaquinone inhibits arcB.
- arcB activates arcA_3 by phosphorylation.
- NCTC11468_03031 [glnD] activates glnB.
- glnB activates glnL_1.
- glnL_1 activates glnG by phosphorylation.
- glnG induces expression of glnA.
- Nitrogen is linked to glnL_1 (relation type not given).
- Succinate/(S)-Malate/L-Aspartate is linked to dctB (relation type not given).
- Citrate is linked to citA (relation type not given).
- citA activates citB by phosphorylation.
- citB induces expression of citC, citD, citE, citF, NCTC11468_03448 [citX] and NCTC11468_03449 [citG].
- Pyruvate activates yehU_2.
- yehU_2 activates yehT by phosphorylation.
- yehT induces expression of yjiY_2.
- Pyruvate activates ypdA.
- ypdA activates mrkE by phosphorylation.
- mrkE induces expression of yhjX.
- NCTC11468_03374 [flgM] inhibits fliA.

Genes
- phoR (NCTC11468_01020): Phosphate regulon sensor protein phoR [K07636; EC 2.7.13.3]
- phoB (NCTC11468_01019): Phosphate regulon transcriptional regulatory protein phoB [K07657]
- pstS (NCTC11468_03866): Phosphate-binding protein pstS precursor [K02040]
- phoQ_2 (NCTC11468_01534): Virulence sensor histidine kinase PhoQ [K07637; EC 2.7.13.3]
- phoP_1 (NCTC11468_01535): Transcriptional regulatory protein phoP [K07660]
- ompX_1 (NCTC11468_00420): Outer membrane protein X precursor [K07804]
- ompX_2 (NCTC11468_00423): Outer membrane protein X precursor [K07804]
- ompX_4 (NCTC11468_02112): Outer membrane protein X precursor [K07804]
- phoC_2 (NCTC11468_01827): Major phosphate-irrepressible acid phosphatase precursor [K09474; EC 3.1.3.2]
- envZ (NCTC11468_00070): Osmolarity sensor protein EnvZ [K07638; EC 2.7.13.3]
- ompR_1 (NCTC11468_00069): Transcriptional regulatory protein OmpR [K07659]
- ompC (NCTC11468_02480): Porin OmpC [K09475]
- ompF (NCTC11468_01374): Porin OmpF [K09476]
- cpxA_3 (NCTC11468_03707): Sensor protein CpxA [K07640; EC 2.7.13.3]
- yycF (NCTC11468_03706): Transcriptional regulatory protein YycF [K07662]
- mzrA (NCTC11468_03224): Modulator protein MzrA [K25864]
- rstB (NCTC11468_01949): Sensor protein RstB [K07639; EC 2.7.13.3]
- rstA (NCTC11468_01948): Transcriptional regulatory protein RstA [K07661]
- degP (NCTC11468_03034): Periplasmic serine endoprotease DegP precursor [K04771; EC 3.4.21.107]
- baeS (NCTC11468_02411): Signal transduction histidine-protein kinase BaeS [K07642; EC 2.7.13.3]
- baeR (NCTC11468_02412): Transcriptional regulatory protein BaeR [K07664]
- ttgA (NCTC11468_00835): Probable efflux pump periplasmic linker ttgA precursor [K07799]
- mdtE (NCTC11468_02404): Multidrug resistance protein MdtE precursor [K07799]
- mdtC_1 (NCTC11468_00836): Multidrug transporter MdtC [K07788]
- mdtC_7 (NCTC11468_02408): Multidrug transporter MdtC [K07788]
- mdtC_3 (NCTC11468_00838): Multidrug transporter MdtC [K07789]
- mdtC_8 (NCTC11468_02409): Multidrug transporter MdtC [K07789]
- mdtD (NCTC11468_02410): Putative multidrug resistance protein MdtD [K18326]
- basS (NCTC11468_01829): Sensor protein BasS [K07643; EC 2.7.13.3]
- basR (NCTC11468_01830): Transcriptional regulatory protein BasR [K07771]
- arnB_1 (NCTC11468_02690): UDP-4-amino-4-deoxy-L-arabinose--oxoglutarate aminotransferase [K07806; EC 2.6.1.87]
- hiuH (NCTC11468_02961): 5-hydroxyisourate hydrolase precursor [K07127; EC 3.5.2.17]
- yedY_1 (NCTC11468_00241): Sulfoxide reductase catalytic subunit yedY precursor [K07147; EC 1.8.-.-]
- yedY_2 (NCTC11468_00242): Sulfoxide reductase catalytic subunit yedY precursor [K07147; EC 1.8.-.-]
- yedZ (NCTC11468_00240): Flavocytochrome yedZ [K17247]
- hag (NCTC11468_03360): Flagellin [K02406]
- fliA (NCTC11468_03353): Sigma-F factor [K02405]
- motA (NCTC11468_03352): Chemotaxis protein MotA [K02556]
- arcB (NCTC11468_00272): Aerobic respiration control sensor protein ArcB [K07648; EC 2.7.13.3]
- arcA_3 (NCTC11468_03159): Dye resistance protein [K07773]
- sacB_1 (NCTC11468_00495): Levansucrase [K00692; EC 2.4.1.10]
- sacB_2 (NCTC11468_00497): Levansucrase [K00692; EC 2.4.1.10]
- dnaA_1 (NCTC11468_00001): Chromosomal replication initiator protein DnaA [K02313]
- ddpX (NCTC11468_00485): D-alanyl-D-alanine dipeptidase [K08641; EC 3.4.13.22]
- fepA (NCTC11468_00312): Enterobactin outer-membrane receptor [K19611]
- citA (NCTC11468_03438): Sensor histidine kinase CitA [K07700; EC 2.7.13.3]
- citB (NCTC11468_03436): Transcriptional regulatory protein CitB [K07702]
- citC (NCTC11468_03444): [Citrate [pro-3S]-lyase] ligase [K01910; EC 6.2.1.22]
- citD (NCTC11468_03445): Citrate lyase gamma chain [K01646]
- citE (NCTC11468_03446): Citrate lyase subunit beta [K01644; EC 4.1.3.34]
- citF (NCTC11468_03447): Citrate lyase alpha chain [K01643; EC 2.8.3.10]
- NCTC11468_03448: 2'-(5''-triphosphoribosyl)-3'-dephospho-CoA:apo-citrate lyase [K05964; EC 2.7.7.61]
- NCTC11468_03449: triphosphoribosyl-dephospho-CoA synthase [K05966; EC 2.4.2.52]
- maeA_1 (NCTC11468_02425): NAD-dependent malic enzyme [K00027; EC 1.1.1.38]
- maeA_2 (NCTC11468_02426): NAD-dependent malic enzyme [K00027; EC 1.1.1.38]
- yehU_2 (NCTC11468_00457): Probable sensor-like histidine kinase YehU [K27882; EC 2.7.13.3]
- yehT (NCTC11468_00458): Probable transcriptional regulatory protein YehT [K27883]
- yjiY_2 (NCTC11468_00461): Inner membrane protein YjiY [K23676]
- ypdA (NCTC11468_02658): Inner membrane protein ypdA [K27884; EC 2.7.13.3]
- mrkE (NCTC11468_02659): two-component response regulator [K27885]
- yhjX (NCTC11468_02655): Inner membrane protein yhjX [K08177]
- narZ (NCTC11468_00698): Respiratory nitrate reductase 2 alpha chain [K00370; EC 1.7.5.1, 1.7.99.-]
- narY (NCTC11468_00696): Respiratory nitrate reductase 2 beta chain [K00371; EC 1.7.5.1, 1.7.99.-]
- narI_2 (NCTC11468_00694): Respiratory nitrate reductase 1 gamma chain [K00374; EC 1.7.5.1, 1.7.99.-]
- narJ (NCTC11468_00695): Redox enzyme maturation protein NarJ [K00373]
- rcsF (NCTC11468_03002): outer membrane lipoprotein [K06080]
- rcsC_1 (NCTC11468_02484): Sensor kinase protein RcsC [K07677; EC 2.7.13.3]
- rcsD_1 (NCTC11468_02481): Sensor-like histidine kinase RcsD [K07676; EC 2.7.13.3]
- rcsA (NCTC11468_02162): Colanic acid capsular biosynthesis activation protein A [K07781]
- rcsB (NCTC11468_02483): Capsular synthesis regulator component B [K07687]
- csrA (NCTC11468_00973): Carbon storage regulator [K03563]
- NCTC11468_01332: Uncharacterized secreted protein [K27078]
- NCTC11468_01336: Uncharacterized secreted protein [K27078]
- NCTC11468_02822: Uncharacterized secreted protein [K27078]
- NCTC11468_02823: Uncharacterized secreted protein [K27078]
- NCTC11468_02828: Uncharacterised protein [K27078]
- NCTC11468_01333: putative fimbrial chaperone protein [K07346]
- fimC_2 (NCTC11468_02795): Chaperone protein fimC precursor [K07346]
- NCTC11468_02824: putative chaperone protein EcpD [K07346]
- focC (NCTC11468_03316): Chaperone protein focC precursor [K07346]
- fimC_4 (NCTC11468_03805): Chaperone protein fimC precursor [K07346]
- htrE_1 (NCTC11468_00945): Heat shock protein E [K07347]
- fimD_3 (NCTC11468_02793): Outer membrane usher protein fimD precursor [K07347]
- fimD_6 (NCTC11468_03317): Outer membrane usher protein fimD precursor [K07347]
- fimD_7 (NCTC11468_03806): Outer membrane usher protein fimD precursor [K07347]
- NCTC11468_00891: Flp pilus assembly protein, pilin Flp [K02651]
- NCTC11468_00893: Flp pilus assembly protein CpaB [K02279]
- pulD (NCTC11468_00894): Pullulanase secretion envelope pulD [K02280]
- NCTC11468_00896: Flp pilus assembly protein, ATPase CpaE [K02282]
- NCTC11468_00897: Type IV secretion system protein virB11 [K02283; EC 7.4.2.8]
- NCTC11468_00898: Flp pilus assembly protein TadB [K12510]
- NCTC11468_00899: Flp pilus assembly protein TadB [K12511]
- NCTC11468_03031: PII uridylyl-transferase [K00990; EC 2.7.7.59]
- glnB (NCTC11468_02816): Nitrogen regulatory protein P-II [K04751]
- glnL_1 (NCTC11468_03845): Nitrogen regulation protein NR(II) [K07708; EC 2.7.13.3]
- glnG (NCTC11468_03844): Nitrogen regulation protein NR(I) [K07712]
- glnA (NCTC11468_03847): Glutamine synthetase [K01915; EC 6.3.1.2]
- phbA (NCTC11468_01908): Acetyl-CoA acetyltransferase [K00626; EC 2.3.1.9]
- dctB (NCTC11468_03624): C4-dicarboxylate transport sensor protein dctB [K10125; EC 2.7.13.3]
- dctA (NCTC11468_03828): Aerobic C4-dicarboxylate transport protein [K11103]
- NCTC11468_00279: RNA polymerase factor sigma-54 [K03092]
- dctD (NCTC11468_03625): C4-dicarboxylate transport transcriptional regulatory protein dctD [K17061]
- crp (NCTC11468_00101): cAMP regulatory protein [K10914]
- cydA_2 (NCTC11468_01219): Cytochrome d ubiquinol oxidase subunit 1 [K00425; EC 7.1.1.7]
- cydA_3 (NCTC11468_02648): Cytochrome d ubiquinol oxidase subunit 1 [K00425; EC 7.1.1.7]
- cydB (NCTC11468_01220): Cytochrome d ubiquinol oxidase subunit 2 [K00426; EC 7.1.1.7]
- NCTC11468_02647: cytochrome d ubiquinol oxidase, subunit II [K00426; EC 7.1.1.7]
- ybgT (NCTC11468_01221): Predicted outer membrane lipoprotein [K00424; EC 7.1.1.7]
- tolC (NCTC11468_00609): Outer membrane protein tolC precursor [K12340]
- NCTC11468_00784: polysaccharide export protein Wza [K01991]
- wzb (NCTC11468_00786): Low molecular weight protein-tyrosine-phosphatase wzb [K25307; EC 3.1.3.48]
- NCTC11468_00789: Putative tyrosine-protein kinase in cps region [K16692; EC 2.7.10.3]
- wecB_1 (NCTC11468_03538): UDP-N-acetylglucosamine 2-epimerase [K01791; EC 5.1.3.14]
- wecB_2 (NCTC11468_03539): UDP-N-acetylglucosamine 2-epimerase [K01791; EC 5.1.3.14]
- ywqF (NCTC11468_03537): UDP-glucose 6-dehydrogenase ywqF [K02472; EC 1.1.1.336]
- fecI (NCTC11468_03832): Probable RNA polymerase sigma factor fecI [K23514]
- NCTC11468_03831: fec operon regulator FecR [K07165]
- NCTC11468_03374: flagellar biosynthesis anti-sigma factor FlgM [K02398]

The pathway described above: Two-component system - Tatumella ptyseos
KEGG pathway tpty02020
Class: Environmental Information Processing > Signal transduction
